L-proline degradation into L-glutamate in Cohnella candida

Class: Amino-acid degradation. Proteins placed by automatic annotation (unreviewed entries).

Sub-pathway: L-glutamate from L-proline
Step 1 of 2: proline dehydrogenase (EC 1.5.5.2). Genes: EAV92_15845 (A0A3G3K2C0)
  L-proline + a quinone = (S)-1-pyrroline-5-carboxylate + a quinol + H(+) [RHEA:23784]
